MapMan bin: Chromatin organisation > post-translational histone modification > histone acetylation > NuA4 histone acetyltransferase complex
Species: Prasinoderma coloniale
Database: MapMan bin assignment (PLAZA 5.0)
Identifier: 12.3.1.1
Parent bin: Chromatin organisation > post-translational histone modification > histone acetylation
Child terms with annotated genes: Chromatin organisation > post-translational histone modification > histone acetylation > NuA4 histone acetyltransferase complex > Piccolo module (4); Chromatin organisation > post-translational histone modification > histone acetylation > NuA4 histone acetyltransferase complex > assembly platform (1); Chromatin organisation > post-translational histone modification > histone acetylation > NuA4 histone acetyltransferase complex > TINTIN module (2); Chromatin organisation > post-translational histone modification > histone acetylation > NuA4 histone acetyltransferase complex > helicase component RVB (1); Chromatin organisation > post-translational histone modification > histone acetylation > NuA4 histone acetyltransferase complex > module shared with NuA4/SWR1 complexes (3)

Chromatin organisation > post-translational histone modification > histone acetylation > NuA4 histone acetyltransferase complex > Piccolo module (4):
- PRCOL_00001934
- PRCOL_00002727
- PRCOL_00004606
- PRCOL_00006094

Chromatin organisation > post-translational histone modification > histone acetylation > NuA4 histone acetyltransferase complex > assembly platform (1):
- PRCOL_00005144

Chromatin organisation > post-translational histone modification > histone acetylation > NuA4 histone acetyltransferase complex > TINTIN module (2):
PRCOL_00001072 PRCOL_00004030

Chromatin organisation > post-translational histone modification > histone acetylation > NuA4 histone acetyltransferase complex > helicase component RVB (1):
- PRCOL_00001022

Chromatin organisation > post-translational histone modification > histone acetylation > NuA4 histone acetyltransferase complex > module shared with NuA4/SWR1 complexes (3):
PRCOL_00004506 PRCOL_00005988 PRCOL_00006066
